Pathway: beta-Lactam resistance - Rhizobium rhizogenes K84
KEGG pathway ara01501
Organism: Rhizobium rhizogenes K84 (Prokaryotes > Bacteria > Alphaproteobacteria > Rhizobium)
Derived from the reference map by orthology, which does not show that the pathway is active here.
Class: Human Diseases > Drug resistance: antimicrobial

## Interactions and regulation (reference wiring, genes placed by orthology)
- Key: -> activation, -| inhibition, => induced expression, =| repressed expression, --- binding, -+- dissociation, ..> indirect effect, -/- lost interaction, ... state change.
- UDPMurNAc(oyl-L-Ala-D-gamma-Glu-L-Lys-D-Ala-D-Ala) -| ampR
- ampR =| ampC
- Arad_2121 [nagZ] -| ampR (indirect effect)
- ampC -| beta-Lactam antibiotics

## Genes
- Arad_2121: beta-N-acetylhexosaminidase protein [K01207; EC 3.2.1.52]
- ampR (Arad_3373): transcriptional regulator protein (activator) [K17850]
- ampC (Arad_3372): beta-lactamase protein [K01467; EC 3.5.2.6]
